Purine nucleoside salvage in Stutzerimonas stutzeri ATCC 17588 = LMG 11199

Class: Purine metabolism. Proteins placed by automatic annotation (unreviewed entries).

Member: S-methyl-5'-thioinosine phosphorylase (EC 2.4.2.44). Genes: PSTAB_1632 (F8H757)
  S-methyl-5'-thioinosine + phosphate = 5-(methylsulfanyl)-alpha-D-ribose 1-phosphate + hypoxanthine [RHEA:30643]
